Pyridoxal phosphate biosynthesis in Megasphaera elsdenii DSM 20460

Genome GCF_003010495.1 (Negativicutes); 1 of 8 orthologous groups present.

- pdxK, Pyridoxal/pyridoxine/pyridoxamine kinase (COG2240; EC 2.7.1.35): C6362_RS03420 (WP_014015363.1, 275 aa), C6362_RS08875 (WP_014016998.1, 273 aa)
Not found in this genome: PdxB (COG1052), dxs (COG1154), pdxA (COG1995), pdxJ (COG0854), pdxH (COG0259), SNZ1 (COG0214), SNZ2 (COG0311)
